DTDP-L-rhamnose biosynthesis in Candidatus Mcinerneyibacterium aminivorans

Class: Carbohydrate biosynthesis. Proteins placed by automatic annotation (unreviewed entries).

Member: dTDP-4-dehydrorhamnose 3,5-epimerase (EC 5.1.3.13). Genes: rfbC (FXF47_07570, A0A5D0MGY8)
  dTDP-4-dehydro-6-deoxy-alpha-D-glucose = dTDP-4-dehydro-beta-L-rhamnose [RHEA:16969]
Other members. Genes: rfbD (FXF47_07575, A0A5D0MED9)
